FMN biosynthesis in Marinobacter mobilis

Class: Cofactor biosynthesis. Proteins placed by automatic annotation (unreviewed entries).

Sub-pathway: FMN from riboflavin (ATP route)
Step 1 of 1: riboflavin kinase (EC 2.7.1.26); FAD synthase (EC 2.7.7.2). Genes: SAMN04487960_108211 (A0A1H3B5Q5)
  riboflavin + ATP = FMN + ADP + H(+) [RHEA:14357]
  FMN + ATP + H(+) = FAD + diphosphate [RHEA:17237]
